Organism: Dryobates pubescens. Proteins placed by automatic annotation (unreviewed entries).

Sub-pathway: N-formimidoyl-L-glutamate from L-histidine
Step 3 of 3: imidazolonepropionase (EC 3.5.2.7). Genes: N307_09797 (A0A093G8G3)
  4-imidazolone-5-propanoate + H2O = N-formimidoyl-L-glutamate [RHEA:23660]

Not placed at a step:
Other members. Genes: N307_12010 (A0A093GKQ0)

Pathway: L-histidine degradation into L-glutamate (amino-acid degradation) in Dryobates pubescens.
